Target: Serpine1
Organism: Rattus norvegicus (translated from human by orthology)
Identifier: F1LM16

Regulation collected from pathway and interaction resources:
Vtn inhibits Serpine1 [HINT, HPRD, Lit-BM-17, SPIKE, Wang; PMID 11113116, 12808446, 11796824, 8830783, 9065424, 16713569]
A6K8V8 activates Serpine1 [HPRD, SPIKE, Wang; PMID 7521069, 16713569]
A6JAL2 inhibits Serpine1 [HPRD, HPRD-phos, Wang; PMID 10209959]
A6JAL5 inhibits Serpine1 [HPRD, HPRD-phos, Wang; PMID 10209959]
ENSRNOG00000069479 inhibits Serpine1 [HPRD, HPRD-phos, Wang; PMID 10209959]
Klk1b3 inhibits Serpine1 [HPRD, HPRD-phos, Wang; PMID 10209959]
Klk1c12 inhibits Serpine1 [HPRD, HPRD-phos, Wang; PMID 10209959]
Klk1c2 inhibits Serpine1 [HPRD, HPRD-phos, Wang; PMID 10209959]
Klk1c3 inhibits Serpine1 [HPRD, HPRD-phos, Wang; PMID 10209959]
Klk1c4 inhibits Serpine1 [HPRD, HPRD-phos, Wang; PMID 10209959]
Klk1c6 inhibits Serpine1 [HPRD, HPRD-phos, Wang; PMID 10209959]
Klk1c9 inhibits Serpine1 [HPRD, HPRD-phos, Wang; PMID 10209959]
Klk5l1 inhibits Serpine1 [HPRD, HPRD-phos, Wang; PMID 10209959]
Mmp3 activates Serpine1 [HPRD, Wang; PMID 10967118]
Nfia acts on Serpine1 [SPIKE; PMID 1549130]
Tp53 (Cellular tumor antigen p53) activates Serpine1 [SPIKE, Wang; PMID 18431400]
Signalling regulators without a cited paper, each inhibits Serpine1: A0A3B0IT73, E2f2, E2f3, Esr2, Foxg1, Max, Nppc, Nr3c1, Per2, Smad3, Smad4, Tfdp1 [Wang]
Signalling regulators without a cited paper, each activates Serpine1: A6HC66, A6HRR6, A6IUK8, Arnt, Crp, Ctla4, Cxcl12, Epas1, Fgf2, Foxc2, Gfpt1, Il6, Osm, Tfe3, Tgfb1, Thbs1, Tnf, Vegfa [Wang]; Agtr1, Agtr1b, Slc33a1 [KEGG]
A6HC66 induces transcription of Serpine1 [ARACNe-GTEx, DoRothEA-A, ExTRI, HTRIdb, KEGG, NTNU.Curated, PAZAR, RegNetwork, TFactS, TFe, TRED, TRRUST, DoRothEA confidence A; PMID 10590062, 11313255, 11877282, 12393531, 14567996, 14708599, 14978738, 15968405, 16778202, 17197388, 17384280, 17570486, 17721610, 18381294, 19132225, 19490965, 19828020, 20136501, 20216986, 20351105, 21132271, 8672239, 9427542]
Smad3 (SMAD family member 3) induces transcription of Serpine1 [DoRothEA-A, ExTRI, HTRI, HTRIdb, KEGG, NTNU.Curated, ReMap, RegNetwork, TFactS, TRED, TRRUST, DoRothEA confidence A; PMID 10092624, 10557285, 11387330, 11590145, 12551947, 15198928, 15561701, 15840021, 16169848, 17761371, 18333754, 19132220, 19563779, 19586629, 19643931, 19887897, 20093492, 23063463, 24330518, 9380693, 9606191, 9765209, 9792626]
Jun (Transcription factor Jun) induces transcription of Serpine1 [ENCODE-proximal, ExTRI, KEGG, NTNU.Curated, ReMap, RegNetwork, TRED, DoRothEA confidence A; PMID 10591684, 11223948, 11440364, 12390531, 12905745, 14592829, 15069077, 16105028, 17890327, 19088796, 19288028, 19887897, 20351105, 21969564, 22926518, 8342330, 8917435]
Sp1 (Transcription factor Sp1) induces transcription of Serpine1 [DoRothEA-A, ExTRI, HTRI, HTRIdb, RegNetwork, TFactS, TRED, TRRD, TRRUST, DoRothEA confidence A; PMID 10880342, 11251188, 11423472, 12105191, 15039136, 15178441, 1634545, 17890327, 23235480, 8342330, 9525928]
Clock induces transcription of Serpine1 [ExTRI, GEREDB, NTNU.Curated; PMID 11018023, 11795300, 12055078, 12738229, 15950223, 19168071, 20400680, 20969520]
Smad4 (SMAD family member 4) induces transcription of Serpine1 [ExTRI, GEREDB, KEGG, NTNU.Curated, RegNetwork, TRED, TRRUST, DoRothEA confidence A; PMID 10092624, 10636910, 12551947, 19752858, 9606191, 9765209, 9792626]
Bmal2 induces transcription of Serpine1 [ARACNe-GTEx, ExTRI, GEREDB, TRRUST, DoRothEA confidence A; PMID 11018023, 11795300, 12055078, 12738229, 19168071, 22198637]
Epas1 induces transcription of Serpine1 [ARACNe-GTEx, DoRothEA-A, ExTRI, GEREDB, HTRI, HTRIdb, PAZAR, ReMap, RegNetwork, TRED, TRRUST, DoRothEA confidence A; PMID 15039136, 16778202, 17570486, 17804822, 20039838, 20061373]
Tp53 (Cellular tumor antigen p53) induces transcription of Serpine1 [DoRothEA-reviews, ExTRI, HOCOMOCO, JASPAR, KEGG, NTNU.Curated, PAZAR, ReMap, DoRothEA confidence A; PMID 11470783, 20947822, 23063463, 23665346, 7479001, 18431400]
Ppara (Peroxisome proliferator-activated receptor alpha) induces transcription of Serpine1 [ExTRI, GEREDB, NTNU.Curated, RegNetwork, TRED, TRRUST, DoRothEA confidence A; PMID 12667383, 15631825, 20400680, 20969520, 9869165]
Smad2 (SMAD family member 2) induces transcription of Serpine1 [ExTRI, NTNU.Curated, PAZAR, TFactS; PMID 11879191, 15198928, 19132220, 23063463, 18923419]
Usf2 represses transcription of Serpine1 [ExTRI, GEREDB, NTNU.Curated, RegNetwork, TRED, DoRothEA confidence D; PMID 11313255, 16330554, 16622840, 19132220, 20626032]
Rela activates (majority of sources) or inhibits Serpine1 [ExTRI, KEGG, NTNU.Curated, ReMap, TRRUST, DoRothEA confidence A; PMID 10839991, 11757833, 12675842, 15631825]
Creb1 (Cyclic AMP-responsive element-binding protein 1) induces transcription of Serpine1 [ExTRI, HTRI, HTRIdb, NTNU.Curated, DoRothEA confidence D; PMID 17721610, 18471910, 20136501]
Egr1 induces transcription of Serpine1 [ExTRI, GOA, NTNU.Curated, PAZAR, RegNetwork, TRED, DoRothEA confidence A; PMID 10783396, 17967787, 20018936]
Fos (Protein c-Fos) induces transcription of Serpine1 [ENCODE-proximal, ExTRI, NTNU.Curated, PAZAR, DoRothEA confidence D; PMID 11223948, 12390531, 8917435]
Foxo1 (Forkhead box protein O1) represses transcription of Serpine1 [ExTRI, GEREDB, NTNU.Curated; PMID 11919188, 17384280, 19563779]
Hltf regulates transcription of Serpine1 [PAZAR; PMID 11877282, 8672239, 9427542]
Hsf1 induces transcription of Serpine1 [ExTRI, TRRUST, DoRothEA confidence D; PMID 17259369, 18597060, 19401454]
Nfkb1 activates (majority of sources) or inhibits Serpine1 [KEGG, TRRUST, DoRothEA confidence A; PMID 11757833, 12675842, 15631825]
Nr0b2 (Nuclear receptor subfamily 0 group B member 2) represses transcription of Serpine1 [ExTRI, GEREDB, NTNU.Curated; PMID 17074765, 19643931, 19887897]
Nr3c1 represses transcription of Serpine1 [ENCODE-proximal, ExTRI, GEREDB, NTNU.Curated; PMID 10518526, 12902338, 16423881]
Tbp regulates transcription of Serpine1 [JASPAR, PAZAR, DoRothEA confidence C; PMID 11877282, 8672239, 9427542]
Tfe3 induces transcription of Serpine1 [ExTRI, NTNU.Curated; PMID 10636910, 12551947, 9765209]
A0A8I6APA0 induces transcription of Serpine1 [ExTRI, GEREDB, NTNU.Curated; PMID 15688032, 16423881]
A6JIQ4 represses transcription of Serpine1 [ExTRI, NTNU.Curated, SIGNOR, TRRUST, DoRothEA confidence D; PMID 15514113, 16314510]
Arnt induces transcription of Serpine1 [ExTRI, NTNU.Curated, PAZAR; PMID 12111005, 11877282]
Ets1 induces transcription of Serpine1 [ARACNe-GTEx, ExTRI, NTNU.Curated, ReMap, RegNetwork, TRED, DoRothEA confidence B; PMID 11590145, 23708702]
Klf5 induces transcription of Serpine1 [ExTRI, GEREDB, NTNU.Curated; PMID 10865841, 16102021]
Mecom represses transcription of Serpine1 [GEREDB, NTNU.Curated; PMID 17409414, 23517670]
Mitf induces transcription of Serpine1 [ExTRI, GEREDB, NTNU.Curated, PAZAR, TFactS, DoRothEA confidence D; PMID 15961275, 19067971]
Myc (Myc proto-oncogene protein) induces transcription of Serpine1 [ARACNe-GTEx, ENCODE-proximal, HTRI, HTRIdb, DoRothEA confidence D; PMID 12695333, 18414489]
Smad7 represses transcription of Serpine1 [ExTRI, NTNU.Curated; PMID 17438144, 18762808]
A0A8I5ZW83 represses transcription of Serpine1 [ExTRI, GEREDB, NTNU.Curated; PMID 16169848]
A6HB98 induces transcription of Serpine1 [ExTRI, NTNU.Curated; PMID 12111005]
A6HIU8 represses transcription of Serpine1 [ExTRI, NTNU.Curated; PMID 16968709]
A6IFX9 represses transcription of Serpine1 [ExTRI, NTNU.Curated; PMID 23708702]
A6IQA5 induces transcription of Serpine1 [ExTRI, GEREDB, NTNU.Curated; PMID 20136501]
A6K6Z2 induces transcription of Serpine1 [ExTRI, GEREDB, NTNU.Curated; PMID 19608644]
Atf3 (Cyclic AMP-dependent transcription factor ATF-3) induces transcription of Serpine1 [ExTRI, NTNU.Curated, ReMap, DoRothEA confidence D; PMID 17952119]
Elk1 (ETS domain-containing protein Elk-1) induces transcription of Serpine1 [ExTRI, NTNU.Curated; PMID 20727996]
Esr1 induces transcription of Serpine1 [ExTRI, PAZAR, RegNetwork, TRED, TRRUST, DoRothEA confidence A; PMID 15217907]
Esr2 represses transcription of Serpine1 [ExTRI, RegNetwork, TRED, TRRUST, DoRothEA confidence A; PMID 15217907]
F7EYG9 induces transcription of Serpine1 [ExTRI, NTNU.Curated; PMID 9427542]
Foxc2 (Forkhead box protein C2) induces transcription of Serpine1 [ExTRI, NTNU.Curated; PMID 16456100]
Foxd1 induces transcription of Serpine1 [ExTRI, NTNU.Curated; PMID 15716278]
Gata6 (Transcription factor GATA-6) induces transcription of Serpine1 [ExTRI, NTNU.Curated; PMID 23583651]
Jund (Transcription factor JunD) induces transcription of Serpine1 [ExTRI, NTNU.Curated, ReMap, DoRothEA confidence D; PMID 20351105]
Klf10 induces transcription of Serpine1 [TRRUST, DoRothEA confidence D; PMID 12173049]
Klf17 represses transcription of Serpine1 [ExTRI, NTNU.Curated; PMID 25111898]
Lrrfip1 represses transcription of Serpine1 [ExTRI, NTNU.Curated; PMID 9813058]
Max (Protein max) represses transcription of Serpine1 [ExTRI, NTNU.Curated; PMID 12551947]
Ncoa2 induces transcription of Serpine1 [ExTRI, GEREDB, NTNU.Curated; PMID 16423881]
Nr4a1 (Nuclear receptor subfamily 4 group A member 1) induces transcription of Serpine1 [ExTRI, HOCOMOCO, NTNU.Curated, TRRUST, DoRothEA confidence C; PMID 12506026]
Olig1 (Oligodendrocyte transcription factor 1) induces transcription of Serpine1 [GEREDB, PAZAR, TFactS; PMID 18923419]
Parp1 (Poly [ADP-ribose] polymerase 1) induces transcription of Serpine1 [TRRUST; PMID 22159350]
Per2 (Period circadian protein homolog 2) represses transcription of Serpine1 [NTNU.Curated; PMID 20969520]
Rxra induces transcription of Serpine1 [ENCODE-proximal, ExTRI, GEREDB, NTNU.Curated, ReMap, DoRothEA confidence D; PMID 20969520]
Skil represses transcription of Serpine1 [ExTRI, NTNU.Curated; PMID 16966324]
Smad6 induces transcription of Serpine1 [ExTRI, NTNU.Curated; PMID 15716278]
Srebf1 (Sterol regulatory element-binding protein 1) represses transcription of Serpine1 [ExTRI, GEREDB, NTNU.Curated; PMID 16902162]
Tfap2a induces transcription of Serpine1 [DoRothEA-A, HTRI, HTRIdb, RegNetwork, TRED, DoRothEA confidence A; PMID 8342330]
Tfeb induces transcription of Serpine1 [ExTRI, NTNU.Curated; PMID 12551947]
Tgif1 represses transcription of Serpine1 [TRRUST, DoRothEA confidence D; PMID 19524896]
Yy1 represses transcription of Serpine1 [ExTRI, NTNU.Curated; PMID 12808092]
Zeb1 (Zinc finger E-box-binding homeobox 1) represses transcription of Serpine1 [NTNU.Curated; PMID 23340304]
Binding partners, no direction known: A0A8I5ZR21 [HuRI, IntAct; PMID 25416956, 32296183]; A6HND0 [HPRD, SPIKE; PMID 10543954, 16713569]; A6J690 [HPRD, SPIKE; PMID 16713569]; Apela [KEGG]; Igfbp5 [HPRD, SPIKE; PMID 9202242, 16713569]; Orm1 [HINT, HPRD, Lit-BM-17, SPIKE; PMID 11418606, 16272158, 16713569]; Serpine1 [HINT, HPRD; PMID 10368279, 10731421, 10913251, 18725454, 21697084, 23155046, 24297881, 30733557, 33540702, 7552714]; Sgtb [HuRI, IntAct; PMID 25416956, 32296183]